UDP-N-acetyl-alpha-D-glucosamine biosynthesis in Tianweitania populi

Class: Nucleotide-sugar biosynthesis. Proteins placed by automatic annotation (unreviewed entries).

Sub-pathway: UDP-N-acetyl-alpha-D-glucosamine from N-acetyl-alpha-D-glucosamine 1-phosphate
Step 1 of 1: UDP-N-acetylglucosamine diphosphorylase (EC 2.7.7.23); glucosamine-1-phosphate N-acetyltransferase (EC 2.3.1.157). Genes: glmU (GCM10016234_09890, A0A8J3GIU3)
  N-acetyl-alpha-D-glucosamine 1-phosphate + UTP + H(+) = UDP-N-acetyl-alpha-D-glucosamine + diphosphate [RHEA:13509]
  alpha-D-glucosamine 1-phosphate + acetyl-CoA = N-acetyl-alpha-D-glucosamine 1-phosphate + CoA + H(+) [RHEA:13725]
